# Multi-process regulation > TOR (Target Of Rapamycin) signalling > TOR kinase substrates > TOR-dependent ribosomal protein S6 kinase (S6K)

Organism: Digitaria exilis
Source: MapMan bin assignment (PLAZA 5.0)

Genes assigned to this bin (4):
- Dexi9A01G0036720
- Dexi2A01G0036980
- Dexi9B01G0035380
- Dexi2B01G0035780

Identifier: 27.10.2.1
Parent bin: Multi-process regulation > TOR (Target Of Rapamycin) signalling > TOR kinase substrates
